RNA processing > RNA modification > rRNA/tRNA methylation > TRM11-TRM112 tRNA guanosine-methyltransferase complex
Cyanidioschyzon merolae, MapMan bin assignment (Mercator4 X4, Ensembl Plants 39)

Identifier: 16.7.7.10
Parent bin: RNA processing > RNA modification > rRNA/tRNA methylation
Child terms with annotated genes: RNA processing > RNA modification > rRNA/tRNA methylation > TRM11-TRM112 tRNA guanosine-methyltransferase complex > TRM11 component (1); RNA processing > RNA modification > rRNA/tRNA methylation > TRM11-TRM112 tRNA guanosine-methyltransferase complex > TRM112 component (1)

RNA processing > RNA modification > rRNA/tRNA methylation > TRM11-TRM112 tRNA guanosine-methyltransferase complex > TRM11 component (1):
CYME_CMO333C

RNA processing > RNA modification > rRNA/tRNA methylation > TRM11-TRM112 tRNA guanosine-methyltransferase complex > TRM112 component (1):
- CYME_CMJ161C (hypothetical protein)
